A KEGG organism pathway
Organism: Acutalibacter muris (Prokaryotes > Bacteria > Clostridia > Acutalibacter)
Derived from the reference map by orthology, which does not show that the pathway is active here.

[Genes]
- ADH66_13425: hypothetical protein [K02408]
- ADH66_13420: hypothetical protein [K02409]
- ADH66_13415: flagellar motor switch protein FliG [K02410]
- ADH66_13410: hypothetical protein [K02411]
- ADH66_13405: flagellar protein export ATPase FliI [K02412; EC 7.4.2.8]
- ADH66_13360: flagellar motor switch protein FliM [K02416]
- ADH66_13355: flagellar motor switch phosphatase FliY [K02417]
- ADH66_13345: hypothetical protein [K02418]
- ADH66_13340: flagellar biosynthetic protein FliP [K02419]
- ADH66_13335: flagellar biosynthetic protein FliQ [K02420]
- ADH66_13330: flagellar biosynthesis protein FliR [K02421]
- ADH66_13320: flagellar biosynthesis protein FlhA [K02400]
- ADH66_13325: flagellar biosynthesis protein FlhB [K02401]
- ADH66_13435: flagellar basal-body rod protein FlgB [K02387]
- ADH66_13430: flagellar basal body rod protein FlgC [K02388]
- ADH66_13390: hypothetical protein [K02389]
- ADH66_13380: hypothetical protein [K02390]
- ADH66_13310: flagellar hook-basal body protein FlhO [K02391]
- ADH66_13305: flagellar biosynthesis protein FlgG [K02392]
- ADH66_13510: flagellar hook-associated protein FlgK [K02396]
- ADH66_13505: hypothetical protein [K02397]
- ADH66_00900: flagellin [K02406]
- ADH66_13470: flagellar protein FliS [K02422]
- ADH66_13370: motility protein A [K02556]
- ADH66_13365: hypothetical protein [K02557]
- ADH66_01740: RNA polymerase sigma factor RpoD [K03086]
- ADH66_13315: FliA/WhiG family RNA polymerase sigma factor [K02405]

This pathway is Flagellar assembly - Acutalibacter muris.
KEGG pathway amur02040
Class: Cellular Processes > Cell motility
